# Monobactam biosynthesis - Haemophilus haemolyticus
KEGG pathway hhz00261
Organism: Haemophilus haemolyticus (Prokaryotes > Bacteria > other Gammaproteobacteria > Haemophilus)
The steps and any description are KEGG's general ones. This genome's genes are matched to them by orthology.
Class: Metabolism > Biosynthesis of other secondary metabolites

Monobactams are beta-lactam antibiotics containing a monocyclic beta-lactam nucleus, which is structurally different from penicillin and cephalosporin core structures with another fused ring. This diagram shows biosynthesis of nocardicin A, a naturally occurring monobactam, via the pentapeptide formed by condensation of L-4-hydroxyphenylglycine (L-pHPG), L-arginine and L-serine. Other naturally occurring monobactams are also shown but the biosynthetic pathway is not yet fully characterized. Sulfazecin and other 3-aminomonobactamic acid derivatives are derived from serine or threonine, and tabtoxinine-beta-lactam is a phytotoxin. Aztreonam, a synthetic monobactam originally isolated as SQ 26,180 from Chromobacterium violaceum, is the first clinically used monobactam.

Reactions
  L-Aspartate => 4-Phospho-L-aspartate. ATP + L-Aspartate <=> ADP + 4-Phospho-L-aspartate (R00480, EC 2.7.2.4). Catalysed by aspartate kinase: lysC (NCTC10839_01241); bifunctional aspartokinase / homoserine dehydrogenase 1: thrA (NCTC10839_01810).
  Pyruvate + L-Aspartate 4-semialdehyde => (2S,4S)-4-Hydroxy-2,3,4,5-tetrahydrodipicolinate. L-Aspartate 4-semialdehyde + Pyruvate <=> (2S,4S)-4-Hydroxy-2,3,4,5-tetrahydrodipicolinate + H2O (R10147, EC 4.3.3.7). Catalysed by 4-hydroxy-tetrahydrodipicolinate synthase: dapA (NCTC10839_00215).
  (2S,4S)-4-Hydroxy-2,3,4,5-tetrahydrodipicolinate => 2,3,4,5-Tetrahydrodipicolinate. 2,3,4,5-Tetrahydrodipicolinate + NAD+ + H2O <=> (2S,4S)-4-Hydroxy-2,3,4,5-tetrahydrodipicolinate + NADH + H+ (R04198, EC 1.17.1.8). Catalysed by 4-hydroxy-tetrahydrodipicolinate reductase: dapB (NCTC10839_01398).
  (2S,4S)-4-Hydroxy-2,3,4,5-tetrahydrodipicolinate => 2,3,4,5-Tetrahydrodipicolinate. 2,3,4,5-Tetrahydrodipicolinate + NADP+ + H2O <=> (2S,4S)-4-Hydroxy-2,3,4,5-tetrahydrodipicolinate + NADPH + H+ (R04199, EC 1.17.1.8). Catalysed by 4-hydroxy-tetrahydrodipicolinate reductase: dapB.

Other genes on the map
  asd (NCTC10839_00562): Aspartate-semialdehyde dehydrogenase [K00133; EC 1.2.1.11]
